# Lipopolysaccharide biosynthesis - Burkholderia sola
KEGG pathway bsoa00540
Organism: Burkholderia sola (Prokaryotes > Bacteria > Betaproteobacteria > Burkholderia)
The steps and any description are KEGG's general ones. This genome's genes are matched to them by orthology.
Only part of this genome's gene assignments is listed here.
Class: Metabolism > Glycan biosynthesis and metabolism

KDO2-lipid A biosynthesis, Raetz pathway, LpxL-LpxM type (module M00060, partly present)
(1) UDP-N-acetyl-alpha-D-glucosamine => UDP-3-O-(3-hydroxytetradecanoyl)-N-acetylglucosamine. (3R)-3-Hydroxytetradecanoyl-[acyl-carrier protein] + UDP-N-acetyl-alpha-D-glucosamine <=> Acyl-carrier protein + UDP-3-O-(3-hydroxytetradecanoyl)-N-acetylglucosamine (R04567, EC 2.3.1.129). Catalysed by UDP-N-acetylglucosamine acyltransferase: lpxA (ACVQKU_10480).
(2) UDP-3-O-(3-hydroxytetradecanoyl)-N-acetylglucosamine => UDP-3-O-(3-hydroxytetradecanoyl)-D-glucosamine. UDP-3-O-(3-hydroxytetradecanoyl)-N-acetylglucosamine + H2O <=> UDP-3-O-(3-hydroxytetradecanoyl)-D-glucosamine + Acetate (R04587, EC 3.5.1.108). Catalysed by UDP-3-O-[3-hydroxymyristoyl] N-acetylglucosamine deacetylase: lpxC (ACVQKU_02730).
(3) UDP-3-O-(3-hydroxytetradecanoyl)-D-glucosamine => UDP-2,3-bis(3-hydroxytetradecanoyl)glucosamine. Reaction R04550.
(4) UDP-2,3-bis(3-hydroxytetradecanoyl)glucosamine => Lipid X. Reaction R04549.
(5) UDP-2,3-bis(3-hydroxytetradecanoyl)glucosamine + Lipid X => Lipid A disaccharide. UDP-2,3-bis(3-hydroxytetradecanoyl)glucosamine + Lipid X <=> UDP + Lipid A disaccharide (R04606, EC 2.4.1.182). Catalysed by lipid-A-disaccharide synthase: lpxB (ACVQKU_10475).
(6) Lipid A disaccharide => 2,3,2'3'-Tetrakis(3-hydroxytetradecanoyl)-D-glucosaminyl-1,6-beta-D-glucosamine 1,4'-bisphosphate. ATP + Lipid A disaccharide <=> ADP + 2,3,2'3'-Tetrakis(3-hydroxytetradecanoyl)-D-glucosaminyl-1,6-beta-D-glucosamine 1,4'-bisphosphate (R04657, EC 2.7.1.130). Catalysed by tetraacyldisaccharide 4'-kinase: lpxK (ACVQKU_13375).
(7) 2,3,2'3'-Tetrakis(3-hydroxytetradecanoyl)-D-glucosaminyl-1,6-beta-D-glucosamine 1,4'-bisphosphate => 3-Deoxy-D-manno-octulosonyl-lipid IV(A). 2,3,2'3'-Tetrakis(3-hydroxytetradecanoyl)-D-glucosaminyl-1,6-beta-D-glucosamine 1,4'-bisphosphate + CMP-3-deoxy-D-manno-octulosonate <=> 3-Deoxy-D-manno-octulosonyl-lipid IV(A) + CMP (R04658, EC 2.4.99.12). Catalysed by 3-deoxy-D-manno-octulosonic-acid transferase: waaA (ACVQKU_04320).
(8) 3-Deoxy-D-manno-octulosonyl-lipid IV(A) => KDO2-lipid IVA. 3-Deoxy-D-manno-octulosonyl-lipid IV(A) + CMP-3-deoxy-D-manno-octulosonate <=> KDO2-lipid IVA + CMP (R05074, EC 2.4.99.13). Catalysed by 3-deoxy-D-manno-octulosonic-acid transferase: waaA.
(9) KDO2-lipid IVA => Lauroyl-KDO2-lipid IV(A). Reaction R05146.
(10) Lauroyl-KDO2-lipid IV(A) => KDO2-lipid A. Reaction R05075.

Further reactions
- 3-Deoxy-D-manno-octulosonyl-lipid IV(A) + CMP-3-deoxy-D-manno-octulosonate <=> Di[3-deoxy-D-manno-octulosonyl]-lipid IV(A) + CMP (R06285, EC 2.4.99.13). Catalysed by 3-deoxy-D-manno-octulosonic-acid transferase: waaA.
